D-glycero-D-manno-heptose 7-phosphate biosynthesis in Pseudomonas brassicacearum

Class: Carbohydrate biosynthesis. Proteins placed by automatic annotation (unreviewed entries).

Sub-pathway: D-glycero-alpha-D-manno-heptose 7-phosphate and D-glycero-beta-D-manno-heptose 7-phosphate from sedoheptulose 7-phosphate
Step 1 of 1: D-sedoheptulose-7-phosphate isomerase (EC 5.3.1.28). Genes: gmhA (BK659_10180, W8PPI5), gmhA (BK660_21105, A0A423HZ08)
  2 D-sedoheptulose 7-phosphate = D-glycero-alpha-D-manno-heptose 7-phosphate + D-glycero-beta-D-manno-heptose 7-phosphate [RHEA:27489]
